A KEGG organism pathway
Organism: Trichomycterus rosablanca (Eukaryotes > Animals > Fishes > Siluriformes)
Derived from the reference map by orthology, which does not show that the pathway is active here.

[Reactions]
- Phosphatidylcholine <=> Arachidonate. Phosphatidylcholine + H2O <=> 1-Acyl-sn-glycero-3-phosphocholine + Arachidonate (R01317, EC 3.1.1.4). Catalysed by secretory phospholipase A2: pla2g10 (134301241), pla2g12a (134314201), pla2g12b (134315041), pla2g1b (134318465), 134328605, 134332274, proca1 (134334678); phospholipase B1, membrane-associated: si:dkey-177p2.18 (134325501), plb1 (134325828); cytosolic phospholipase A2: 134301971, 134302014, 134302022, 134303092, pla2g4ab (134320575), pla2g4f.1 (134325213), pla2g4aa (134334819); calcium-independent phospholipase A2: pla2g6 (134303982); HRAS-like suppressor 3: 134315274.
- Arachidonate => Prostaglandin G2. Arachidonate + 2 Oxygen <=> Prostaglandin G2 (R01590, EC 1.14.99.1). Catalysed by prostaglandin-endoperoxide synthase 1: ptgs1 (134335712); prostaglandin-endoperoxide synthase 2: ptgs2b (134319943), ptgs2a (134334075).
- Prostaglandin G2 => Prostaglandin H2. Prostaglandin H2 + Acceptor + H2O <=> Prostaglandin G2 + Reduced acceptor (R00073, EC 1.14.99.1). Catalysed by prostaglandin-endoperoxide synthase 1: ptgs1; prostaglandin-endoperoxide synthase 2: ptgs2b, ptgs2a.
- Prostaglandin F2alpha => 15-Keto-prostaglandin F2alpha. Prostaglandin F2alpha + NAD+ <=> 15-Keto-prostaglandin F2alpha + NADH + H+ (R02683, EC 1.1.1.141). Catalysed by 15-hydroxyprostaglandin dehydrogenase (NAD): hpgd (134314795).
- Prostaglandin H2 <=> Prostaglandin E2 (R02265, EC 5.3.99.3). Catalysed by microsomal prostaglandin-E synthase 2: ptgesl (134317970); microsomal prostaglandin-E synthase 1: ptges (134303522); cytosolic prostaglandin-E synthase: ptges3a (134333578).
- Prostaglandin E2 => (5Z,13E)-11alpha-Hydroxy-9,15-dioxoprost-5,13-dienoate. Prostaglandin E2 + NAD+ <=> (5Z,13E)-11alpha-Hydroxy-9,15-dioxoprost-5,13-dienoate + NADH + H+ (R02580, EC 1.1.1.141). Catalysed by 15-hydroxyprostaglandin dehydrogenase (NAD): hpgd.
- (5Z,13E)-11alpha-Hydroxy-9,15-dioxoprost-5,13-dienoate => (5Z)-11alpha-Hydroxy-9,15-dioxoprostanoate. (5Z)-11alpha-Hydroxy-9,15-dioxoprostanoate + NAD+ <=> (5Z,13E)-11alpha-Hydroxy-9,15-dioxoprost-5,13-dienoate + NADH + H+ (R04556, EC 1.3.1.48). Catalysed by prostaglandin reductase 3: 134305880; prostaglandin reductase 2: ptgr2 (134325081).
- (5Z,13E)-11alpha-Hydroxy-9,15-dioxoprost-5,13-dienoate => (5Z)-11alpha-Hydroxy-9,15-dioxoprostanoate. (5Z)-11alpha-Hydroxy-9,15-dioxoprostanoate + NADP+ <=> (5Z,13E)-11alpha-Hydroxy-9,15-dioxoprost-5,13-dienoate + NADPH + H+ (R04557, EC 1.3.1.48). Catalysed by prostaglandin reductase 3: 134305880; prostaglandin reductase 2: ptgr2.
- Prostaglandin E2 => Prostaglandin F2alpha. Prostaglandin F2alpha + NADP+ <=> Prostaglandin E2 + NADPH + H+ (R02581, EC 1.1.1.184, 1.1.1.189). Catalysed by carbonyl reductase 1: cbr1 (134329332), cbr1l (134330110).
- Prostaglandin H2 <=> Prostaglandin D2 (R02266, EC 5.3.99.2). Catalysed by prostaglandin-H2 D-isomerase: ptgdsb.1 (134301288).
- Prostaglandin H2 <=> Prostaglandin I2 (R02267, EC 5.3.99.4). Catalysed by prostacyclin synthase: ptgis (134316287), 134316566.
- Prostaglandin H2 <=> Thromboxane A2 (R02268, EC 5.3.99.5). Catalysed by thromboxane-A synthase: tbxas1 (134322866).
- Prostaglandin H2 => Prostaglandin F2alpha. Thioredoxin + Prostaglandin H2 <=> Thioredoxin disulfide + Prostaglandin F2alpha (R09506, EC 1.11.1.20). Catalysed by prostamide/prostaglandin F2alpha synthase: prxl2b (134301752).
- 15(S)-HPETE => (15S)-15-Hydroxy-5,8,11-cis-13-trans-eicosatetraenoate. 2 Glutathione + 15(S)-HPETE <=> Glutathione disulfide + (15S)-15-Hydroxy-5,8,11-cis-13-trans-eicosatetraenoate + H2O (R07035, EC 1.11.1.12). Catalysed by phospholipid-hydroperoxide glutathione peroxidase: gpx4b (134302451), gpx4a (134331354).
- Arachidonate => 5(S)-HPETE. Arachidonate + Oxygen <=> 5(S)-HPETE (R01595, EC 1.13.11.34). Catalysed by arachidonate 5-lipoxygenase: alox5a (134314514).
- 5(S)-HPETE => Leukotriene A4. 5(S)-HPETE <=> Leukotriene A4 + H2O (R03058, EC 1.13.11.34). Catalysed by arachidonate 5-lipoxygenase: alox5a.
- Leukotriene A4 => Leukotriene B4. Leukotriene A4 + H2O <=> Leukotriene B4 (R03057, EC 3.3.2.6). Catalysed by leukotriene-A4 hydrolase: lta4h (134315128).
- Leukotriene B4 => 12-Keto-leukotriene B4. Leukotriene B4 + NAD+ <=> 12-Keto-leukotriene B4 + H+ + NADH (R03863, EC 1.3.1.48). Catalysed by prostaglandin reductase 3: 134305880; prostaglandin reductase 2: ptgr2.
- Leukotriene B4 => 12-Keto-leukotriene B4. Leukotriene B4 + NADP+ <=> 12-Keto-leukotriene B4 + H+ + NADPH (R03864, EC 1.3.1.48). Catalysed by prostaglandin reductase 3: 134305880; prostaglandin reductase 2: ptgr2.
- Leukotriene A4 => Leukotriene C4. Leukotriene A4 + Glutathione <=> Leukotriene C4 (R03059, EC 4.4.1.20). Catalysed by leukotriene-C4 synthase: ltc4s (134319147).
- Leukotriene C4 => Leukotriene D4. Leukotriene C4 + H2O <=> Leukotriene D4 + L-Glutamate (R09875, EC 3.4.19.14). Catalysed by gamma-glutamyltranspeptidase / glutathione hydrolase / leukotriene-C4 hydrolase: ggt5a (134318520), 134318529, ggt1b (134332605), ggt5b (134332843).
- 5(S)-HPETE => 5(S)-HETE. 2 Glutathione + 5(S)-HPETE <=> Glutathione disulfide + 5(S)-HETE + H2O (R07034, EC 1.11.1.12). Catalysed by phospholipid-hydroperoxide glutathione peroxidase: gpx4b, gpx4a.
- 12(S)-HPETE => 12(S)-HETE. 2 Glutathione + 12(S)-HPETE <=> Glutathione disulfide + 12(S)-HETE + H2O (R13043, EC 1.11.1.12). Catalysed by phospholipid-hydroperoxide glutathione peroxidase: gpx4b, gpx4a.
- Arachidonate => 20-HETE. Arachidonate + [Reduced NADPH---hemoprotein reductase] + Oxygen <=> 20-HETE + [Oxidized NADPH---hemoprotein reductase] + H2O (R07041, EC 1.14.14.80). Catalysed by long-chain fatty acid omega-monooxygenase: cyp2u1 (134315307).
- Arachidonate => 19(S)-HETE. Arachidonate + [Reduced NADPH---hemoprotein reductase] + Oxygen <=> 19(S)-HETE + [Oxidized NADPH---hemoprotein reductase] + H2O (R07046, EC 1.14.14.80). Catalysed by long-chain fatty acid omega-monooxygenase: cyp2u1.
- 14,15-EET => 14,15-DHET. 14,15-EET + H2O <=> 14,15-DHET (R07108, EC 3.3.2.10). Catalysed by soluble epoxide hydrolase / lipid-phosphate phosphatase: ephx2 (134324833).
- 11,12-EET => 11,12-DHET. 11,12-EET + H2O <=> 11,12-DHET (R07109, EC 3.3.2.10). Catalysed by soluble epoxide hydrolase / lipid-phosphate phosphatase: ephx2.
- 8,9-EET => 8,9-DHET. 8,9-EET + H2O <=> 8,9-DHET (R07110, EC 3.3.2.10). Catalysed by soluble epoxide hydrolase / lipid-phosphate phosphatase: ephx2.
- 5,6-EET => 5,6-DHET. 5,6-EET + H2O <=> 5,6-DHET (R07111, EC 3.3.2.10). Catalysed by soluble epoxide hydrolase / lipid-phosphate phosphatase: ephx2.

Name of this pathway: Arachidonic acid metabolism - Trichomycterus rosablanca
KEGG pathway trn00590
Class: Metabolism > Lipid metabolism
